EMBL GEMs Actinomadura kijaniata NBRC 14229: Fatty acid activation
Organism: Actinomadura kijaniata NBRC 14229
6 reactions and 9 genes.
The model file names no subsystems; reactions are grouped by the subsystem or pathway that their identifiers have in BiGG, VMH, KEGG or MetaCyc, so a group may be only a fragment of its pathway.

1. Fatty acid  CoA ligase  hexadecanoate (FACOAL160), EC 6.2.1.3
   ATP + CoA + Hexadecanoate (n-C16:0) => AMP + Palmitoyl-CoA (n-C16:0CoA) + Diphosphate  (cytosol)
   Genes: WP_067811509.1 or WP_067811512.1 or WP_067811671.1 or WP_067814452.1 or WP_067816233.1 or WP_067816436.1 or WP_067827668.1 or WP_067831547.1 or WP_067831964.1

2. Fatty acid  CoA ligase  hexadecenoate (FACOAL161)
   ATP + CoA + Hexadecenoate (n-C16:1) => AMP + Hexadecenoyl-CoA (n-C16:1CoA) + Diphosphate  (cytosol)
   Genes: WP_067814452.1 or WP_067816233.1 or WP_067816436.1 or WP_067827668.1 or WP_067831964.1

3. Fatty acid  CoA ligase  octadecanoate (FACOAL180), EC 6.2.1.3
   ATP + CoA + Octadecanoate (n-C18:0) => AMP + Diphosphate + Stearoyl-CoA (n-C18:0CoA)  (cytosol)
   Genes: WP_067827668.1

4. Fatty acid  CoA ligase  octadecenoate (FACOAL181)
   ATP + CoA + Octadecenoate (n-C18:1) => AMP + Octadecenoyl-CoA (n-C18:1CoA) + Diphosphate  (cytosol)
   Genes: WP_067814452.1 or WP_067816233.1 or WP_067816436.1 or WP_067827668.1 or WP_067831964.1

5. Fatty-acid--CoA ligase (FACOAL200)
   ATP + CoA + Arachidic acid => AMP + Diphosphate + Arachidyl coenzyme A  (cytosol)
   Genes: WP_067827668.1

6. Fatty-acid--CoA ligase (octanoate) (FACOAL80), EC 6.2.1.3
   ATP + CoA + Octanoate (n-C8:0) => AMP + Octanoyl-CoA (n-C8:0CoA) + Diphosphate  (cytosol)
   Genes: WP_067827668.1 or WP_067831547.1

Genes: WP_067811509.1, WP_067811512.1, WP_067811671.1, WP_067814452.1, WP_067816233.1, WP_067816436.1, WP_067827668.1, WP_067831547.1, WP_067831964.1